L-proline biosynthesis in Pontixanthobacter gangjinensis

Class: Amino-acid biosynthesis. Proteins placed by automatic annotation (unreviewed entries).

Sub-pathway: L-glutamate 5-semialdehyde from L-glutamate
Step 1 of 2: glutamate 5-kinase (EC 2.7.2.11). Genes: proB (GRI36_06100, A0A6I4SMV0)
  L-glutamate + ATP = L-glutamyl 5-phosphate + ADP [RHEA:14877]
Step 2 of 2: glutamate-5-semialdehyde dehydrogenase (EC 1.2.1.41). Genes: proA (GRI36_11920, A0A6I4SP28)
  L-glutamate 5-semialdehyde + phosphate + NADP(+) = L-glutamyl 5-phosphate + NADPH + H(+) [RHEA:19541]

Sub-pathway: L-proline from L-glutamate 5-semialdehyde
Step 1 of 1: pyrroline-5-carboxylate reductase (EC 1.5.1.2). Genes: proC (GRI36_06080, A0A6I4SMS9)
  L-proline + NAD(+) = (S)-1-pyrroline-5-carboxylate + NADH + 2 H(+) [RHEA:14105]
  L-proline + NADP(+) = (S)-1-pyrroline-5-carboxylate + NADPH + 2 H(+) [RHEA:14109]
